Organism: Actinorugispora endophytica. Proteins placed by automatic annotation (unreviewed entries).

Sub-pathway: phosphatidylethanolamine from CDP-diacylglycerol
Step 2 of 2: phosphatidylserine decarboxylase (EC 4.1.1.65). Genes: psd (EV190_11570, A0A4R6UQU0)
  a 1,2-diacyl-sn-glycero-3-phospho-L-serine + H(+) = a 1,2-diacyl-sn-glycero-3-phosphoethanolamine + CO2 [RHEA:20828]

Pathway: phosphatidylethanolamine biosynthesis (phospholipid metabolism) in Actinorugispora endophytica.
